A KEGG organism pathway
Organism: Thalassolituus oleivorans MIL-1 (Prokaryotes > Bacteria > other Gammaproteobacteria > Thalassolituus)
Projected from a reference pathway through KEGG orthologs, so not all of it need apply to this organism.

Reaction sequence 1
Step 1: Oxaloacetate => Phosphoenolpyruvate. ATP + Oxaloacetate <=> ADP + Phosphoenolpyruvate + CO2 (R00341, EC 4.1.1.49). Catalysed by phosphoenolpyruvate carboxykinase (ATP): TOL_3635.
Step 2: Phosphoenolpyruvate <=> 2-Phospho-D-glycerate. 2-Phospho-D-glycerate <=> Phosphoenolpyruvate + H2O (R00658, EC 4.2.1.11). Catalysed by enolase 1/2/3: TOL_3076.
Step 3: 2-Phospho-D-glycerate <=> 3-Phospho-D-glycerate (R01518, EC 5.4.2.12). Catalysed by 2,3-bisphosphoglycerate-independent phosphoglycerate mutase: TOL_2978.
Step 4: 3-Phospho-D-glycerate <=> 3-Phospho-D-glyceroyl phosphate. ATP + 3-Phospho-D-glycerate <=> ADP + 3-Phospho-D-glyceroyl phosphate (R01512, EC 2.7.2.3). Catalysed by phosphoglycerate kinase: TOL_3269.
Step 5: 3-Phospho-D-glyceroyl phosphate <=> D-Glyceraldehyde 3-phosphate. D-Glyceraldehyde 3-phosphate + Orthophosphate + NAD+ <=> 3-Phospho-D-glyceroyl phosphate + NADH + H+ (R01061, EC 1.2.1.12). Catalysed by glyceraldehyde 3-phosphate dehydrogenase (phosphorylating): TOL_2077.
Step 6: D-Glyceraldehyde 3-phosphate <=> Glycerone phosphate (R01015, EC 5.3.1.1). Catalysed by triosephosphate isomerase (TIM): TOL_2721.
Step 7: Glycerone phosphate + D-Glyceraldehyde 3-phosphate <=> D-Fructose 1,6-bisphosphate. D-Fructose 1,6-bisphosphate <=> Glycerone phosphate + D-Glyceraldehyde 3-phosphate (R01068, EC 4.1.2.13). Catalysed by fructose-bisphosphate aldolase, class II: TOL_3268.
Step 8: D-Fructose 1,6-bisphosphate => D-Fructose 6-phosphate. D-Fructose 1,6-bisphosphate + H2O <=> D-Fructose 6-phosphate + Orthophosphate (R00762, EC 3.1.3.11). Catalysed by fructose-1,6-bisphosphatase I: TOL_0667.

Reaction sequence 2
Step 1: Pyruvate + Thiamin diphosphate => 2-(alpha-Hydroxyethyl)thiamine diphosphate. Pyruvate + Thiamin diphosphate <=> 2-(alpha-Hydroxyethyl)thiamine diphosphate + CO2 (R00014, EC 1.2.4.1). Catalysed by pyruvate dehydrogenase E1 component: TOL_0706.
Step 2: 2-(alpha-Hydroxyethyl)thiamine diphosphate + Enzyme N6-(lipoyl)lysine <=> [Dihydrolipoyllysine-residue acetyltransferase] S-acetyldihydrolipoyllysine + Thiamin diphosphate (R03270, EC 1.2.4.1). Catalysed by pyruvate dehydrogenase E1 component: TOL_0706.
Step 3: [Dihydrolipoyllysine-residue acetyltransferase] S-acetyldihydrolipoyllysine <=> Acetyl-CoA + Enzyme N6-(dihydrolipoyl)lysine. Acetyl-CoA + Enzyme N6-(dihydrolipoyl)lysine <=> CoA + [Dihydrolipoyllysine-residue acetyltransferase] S-acetyldihydrolipoyllysine (R02569, EC 2.3.1.12). Catalysed by pyruvate dehydrogenase E2 component (dihydrolipoyllysine-residue acetyltransferase): TOL_0707.
  Alternative to steps 1-3: Pyruvate => Acetyl-CoA. Pyruvate + CoA + NAD+ <=> Acetyl-CoA + CO2 + NADH + H+ (R00209, EC 1.2.1.104). Catalysed by pyruvate dehydrogenase E1 component: TOL_0706; dihydrolipoyl dehydrogenase: TOL_1496; pyruvate dehydrogenase E2 component (dihydrolipoyllysine-residue acetyltransferase): TOL_0707.
Step 4: Enzyme N6-(dihydrolipoyl)lysine <=> Enzyme N6-(lipoyl)lysine. Enzyme N6-(dihydrolipoyl)lysine + NAD+ <=> Enzyme N6-(lipoyl)lysine + NADH + H+ (R07618, EC 1.8.1.4). Catalysed by dihydrolipoyl dehydrogenase: TOL_1496.

Further reactions
  alpha-D-Glucose 6-phosphate <=> D-Fructose 6-phosphate (R13199, EC 5.3.1.9). Catalysed by glucose-6-phosphate isomerase: TOL_3006.
  alpha-D-Glucose 6-phosphate <=> beta-D-Glucose 6-phosphate (R02739, EC 5.1.3.15, 5.3.1.9). Catalysed by glucose-6-phosphate 1-epimerase: TOL_2401; glucose-6-phosphate isomerase: TOL_3006.
  alpha-D-Glucose 6-phosphate <=> beta-D-Fructose 6-phosphate (R02740, EC 5.3.1.9). Catalysed by glucose-6-phosphate isomerase: TOL_3006.
  Pyruvate <=> Phosphoenolpyruvate. ATP + Pyruvate + H2O <=> AMP + Phosphoenolpyruvate + Orthophosphate (R00199, EC 2.7.9.2). Catalysed by pyruvate, water dikinase: TOL_1629.
  Acetate => Acetyl-CoA. ATP + Acetate + CoA <=> AMP + Diphosphate + Acetyl-CoA (R00235, EC 6.2.1.1). Catalysed by acetyl-CoA synthetase: TOL_1092.
  Acetaldehyde <=> Acetate. Acetaldehyde + NAD+ + H2O <=> Acetate + NADH + H+ (R00710, EC 1.2.1.3). Catalysed by aldehyde dehydrogenase (NAD+): TOL_1421.
  Acetaldehyde <=> Acetate. Acetaldehyde + NADP+ + H2O <=> Acetate + NADPH + H+ (R00711, EC 1.2.1.-). Catalysed by aldehyde dehydrogenase: TOL_3274.
  Ethanol <=> Acetaldehyde. Ethanol + NADP+ <=> Acetaldehyde + NADPH + H+ (R00746, EC 1.1.1.2). Catalysed by alcohol/geraniol dehydrogenase (NADP+): TOL_3305.
  Ethanol <=> Acetaldehyde. Ethanol + NAD+ <=> Acetaldehyde + NADH + H+ (R00754, EC 1.1.1.1). Catalysed by S-(hydroxymethyl)glutathione dehydrogenase / alcohol dehydrogenase: TOL_3015.
  D-Glucose 1-phosphate <=> alpha-D-Glucose 6-phosphate (R00959, EC 5.4.2.2). Catalysed by phosphoglucomutase: TOL_1752; phosphomannomutase / phosphoglucomutase: TOL_0208.

The pathway described above: Glycolysis / Gluconeogenesis - Thalassolituus oleivorans MIL-1
KEGG pathway tol00010
Class: Metabolism > Carbohydrate metabolism

Modules complete in this genome
  Gluconeogenesis, oxaloacetate => fructose-6P (M00003)
  Pyruvate oxidation, pyruvate => acetyl-CoA (M00307)
